Cell cycle organisation > cell cycle control > regulation
Pisum sativum, MapMan bin assignment (PLAZA 5.0)

Identifier: 13.1.2
Parent bin: Cell cycle organisation > cell cycle control
Child terms with annotated genes: Cell cycle organisation > cell cycle control > regulation > MuvB/DREAM regulatory complexes (11); Cell cycle organisation > cell cycle control > regulation > key regulator (RBR) (1); Cell cycle organisation > cell cycle control > regulation > transcription factor (DEL) (1); Cell cycle organisation > cell cycle control > regulation > regulatory kinase (WEE1) (1); Cell cycle organisation > cell cycle control > regulation > regulatory factor (FBL17) (3); Cell cycle organisation > cell cycle control > regulation > regulatory helicase (RTEL) (1)

Cell cycle organisation > cell cycle control > regulation > MuvB/DREAM regulatory complexes (11):
- Psat0s2745g0040
- Psat1g043480
- Psat3g011560
- Psat4g027800
- Psat5g000520
- Psat5g013280
- Psat5g023480
- Psat6g083240
- Psat7g015200
- Psat7g171840
- Psat7g187080

Cell cycle organisation > cell cycle control > regulation > key regulator (RBR) (1):
- Psat4g145000

Cell cycle organisation > cell cycle control > regulation > transcription factor (DEL) (1):
Psat4g055200

Cell cycle organisation > cell cycle control > regulation > regulatory kinase (WEE1) (1):
Psat3g023800

Cell cycle organisation > cell cycle control > regulation > regulatory factor (FBL17) (3):
Psat6g057800 Psat7g221000 Psat7g235240

Cell cycle organisation > cell cycle control > regulation > regulatory helicase (RTEL) (1):
- Psat5g298960
